Organism: Quercus lobata. Proteins placed by automatic annotation (unreviewed entries).

Member: trehalose-phosphatase (EC 3.1.3.12). Genes: QL05p038710 (A0A7N2LPQ3), LOC115950996 (A0A7N2LZF4), LOC115970779 (A0A7N2N5S5), QL03p009654 (A0A7N2R0S1), LOC115960729 (A0A7N2RAA1), LOC115959908 (A0A7N2RAI2), LOC115971955 (A0A7N2RED0)
  alpha,alpha-trehalose 6-phosphate + H2O = alpha,alpha-trehalose + phosphate [RHEA:23420]

Pathway: trehalose biosynthesis (glycan biosynthesis) in Quercus lobata.
